A KEGG organism pathway
Organism: Parvicella tangerina (Prokaryotes > Bacteria > Bacteroidota > Parvicella)
Genes are placed on KEGG's reference pathway by orthology. The organism may not use every step.
Only part of this genome's gene assignments is listed here.

[Reactions]
* ADP-glucose => Amylose. ADP-glucose + Amylose <=> ADP + Amylose (R02421, EC 2.4.1.21). Catalysed by starch synthase: glgA (CRYO30217_03384).

Name of this pathway: Starch and sucrose metabolism - Parvicella tangerina
KEGG pathway ptan00500
Class: Metabolism > Carbohydrate metabolism
